A KEGG organism pathway
Organism: Desulfosporosinus acidiphilus (Prokaryotes > Bacteria > Clostridia > Desulfosporosinus)
Genes are placed on KEGG's reference pathway by orthology. The organism may not use every step.

Reactions:
- L-Tryptophan => Indole. L-Tryptophan + H2O <=> Indole + Pyruvate + Ammonia (R00673, EC 4.1.99.1). Catalysed by tryptophanase: Desaci_3976.
- Indole-3-acetaldehyde => Indole-3-acetate. Indole-3-acetaldehyde + NAD+ + H2O <=> Indole-3-acetate + NADH + H+ (R02678, EC 1.2.1.3). Catalysed by aldehyde dehydrogenase (NAD+): Desaci_3591.
- 2-Oxoadipate => Glutaryl-CoA. 2-Oxoadipate + CoA + NAD+ <=> Glutaryl-CoA + CO2 + NADH + H+ (R01933, EC 1.2.1.-). Catalysed by dihydrolipoyl dehydrogenase: Desaci_3767.
- Acetoacetyl-CoA => Acetyl-CoA. 2 Acetyl-CoA <=> CoA + Acetoacetyl-CoA (R00238, EC 2.3.1.9). Catalysed by acetyl-CoA C-acetyltransferase: Desaci_2605, Desaci_2925, Desaci_0427, Desaci_0699, Desaci_0702, Desaci_2717, Desaci_2721, Desaci_3612.
- 5-Hydroxyindoleacetaldehyde => 5-Hydroxyindoleacetate. 5-Hydroxyindoleacetaldehyde + NAD+ + H2O <=> 5-Hydroxyindoleacetate + H+ + NADH (R04903, EC 1.2.1.3). Catalysed by aldehyde dehydrogenase (NAD+): Desaci_3591.

This pathway is Tryptophan metabolism - Desulfosporosinus acidiphilus.
KEGG pathway dai00380
Class: Metabolism > Amino acid metabolism
